Organism: Humibacter ginsenosidimutans. Proteins placed by automatic annotation (unreviewed entries).

Member: glycerol-3-phosphate dehydrogenase [NAD(P)(+)] (EC 1.1.1.94); glycerol-3-phosphate dehydrogenase (NAD(+)) (EC 1.1.1.8). Genes: gpsA (FPZ11_04390, A0A5B8M013)
  sn-glycerol 3-phosphate + NAD(+) = dihydroxyacetone phosphate + NADH + H(+) [RHEA:11092]
  sn-glycerol 3-phosphate + NADP(+) = dihydroxyacetone phosphate + NADPH + H(+) [RHEA:11096]

Pathway: glycerophospholipid metabolism (membrane lipid metabolism) in Humibacter ginsenosidimutans.
